One subsystem of EMBL GEMs Pantoea ananatis LMG 20103, a genome-scale metabolic model of Pantoea ananatis LMG 20103: 140 reactions and 139 genes.
The model file names no subsystems; reactions are grouped by the subsystem or pathway that their identifiers have in BiGG, VMH, KEGG or MetaCyc, so a group may be only a fragment of its pathway.

1. 2-dehydro-D-gluconate reductase (NADH)
   H+ + NADH + 2-Dehydro-D-gluconate => D-Gluconate + NAD+  (cytosol)
   Genes: WP_013023985.1

2. 5-dehydro-D-gluconate reductase, EC 1.1.1.69
   5-Dehydro-D-gluconate + H+ + NADPH <=> D-Gluconate + NADP+  (cytosol)
   Genes: WP_013024488.1

3. Gluconokinase, EC 2.7.1.12
   ATP + D-Gluconate => 6-Phospho-D-gluconate + ADP + H+  (cytosol)
   Genes: WP_013027542.1

4. 2-dehydro-D-gluconate reductase (NADPH), EC 1.1.1.215
   H+ + NADPH + 2-Dehydro-D-gluconate => D-Gluconate + NADP+  (cytosol)
   Genes: WP_013023985.1

5. 2hh24dd hydratase
   H2O + 2-Hydroxyhepta-2-4-dienedioate => 2,4-Dihydroxyhept-2-enedioate  (cytosol)
   Genes: WP_041457569.1

6. 2,4-dihydroxyhept-2-ene-1,7-dioic acid aldolase, EC 4.1.2.52
   2,4-Dihydroxyhept-2-enedioate => Pyruvate + Succinic semialdehyde  (cytosol)

7. Methylisocitrate lyase, EC 4.1.3.30
   Methylisocitrate <=> Pyruvate + Succinate  (cytosol)
   Genes: WP_013027161.1

8. Arabinose-5-phosphate isomerase, EC 5.3.1.13
   D-Ribulose 5-phosphate <=> D-Arabinose 5-phosphate  (cytosol)
   Genes: WP_013024328.1 or WP_014594495.1 or WP_041457488.1

9. Alpha-amylase
   1,4-alpha-D-glucan => Maltohexaose  (cytosol)

10. Amylomaltase (maltohexaose), EC 2.4.1.25
   Maltose + Maltohexaose => D-Glucose + Maltoheptaose  (cytosol)
   Genes: WP_013025794.1 or WP_013027529.1

11. Xylose isomerase, EC 5.3.1.5
   D-Glucose <=> D-Fructose  (cytosol)
   Genes: WP_013023947.1

12. Hexokinase (D-fructose:ATP), EC 2.7.1.4
   ATP + D-Fructose => ADP + D-Fructose 6-phosphate + H+  (cytosol)
   Genes: WP_013024230.1 or WP_013024840.1 or WP_013026258.1

13. D-fructose 6-phosphate phosphatase
   D-Fructose 6-phosphate + H2O => D-Fructose + Phosphate  (cytosol)
   Genes: WP_041457923.1

14. Mannitol-1-phosphate 5-dehydrogenase, EC 1.1.1.17
   D-Mannitol 1-phosphate + NAD+ <=> D-Fructose 6-phosphate + H+ + NADH  (cytosol)
   Genes: WP_028716123.1

15. Mannose-6-phosphate isomerase, EC 5.3.1.8
   D-Mannose 6-phosphate <=> D-Fructose 6-phosphate  (cytosol)
   Genes: WP_013025709.1

16. Sorbitol-6-phosphate dehydrogenase, EC 1.1.1.140
   NAD+ + D-Sorbitol 6-phosphate <=> D-Fructose 6-phosphate + H+ + NADH  (cytosol)
   Genes: WP_015700911.1

17. Maltodextrin glucosidase (maltoheptaose), EC 3.2.1.20
   H2O + Maltoheptaose => D-Glucose + Maltohexaose  (cytosol)
   Genes: WP_041457805.1

18. Maltodextrin glucosidase (maltohexaose), EC 3.2.1.20
   H2O + Maltohexaose => D-Glucose + Maltopentaose  (cytosol)
   Genes: WP_041457805.1

19. Amylomaltase (maltopentaose), EC 2.4.1.25
   Maltose + Maltopentaose => D-Glucose + Maltohexaose  (cytosol)
   Genes: WP_013025794.1 or WP_013027529.1

20. Maltodextrin phosphorylase (maltohexaose), EC 2.4.1.1
   Maltohexaose + Phosphate <=> D-Glucose 1-phosphate + Maltopentaose  (cytosol)
   Genes: WP_041457842.1

21. Maltodextrin phosphorylase (maltopentaose), EC 2.4.1.1
   Maltopentaose + Phosphate <=> D-Glucose 1-phosphate + Maltotetraose  (cytosol)
   Genes: WP_041457842.1

22. Maltodextrin phosphorylase (maltoheptaose), EC 2.4.1.1
   Maltoheptaose + Phosphate <=> D-Glucose 1-phosphate + Maltohexaose  (cytosol)
   Genes: WP_041457842.1

23. Phosphoglucomutase, EC 5.4.2.5
   D-Glucose 1-phosphate <=> D-Glucose 6-phosphate  (cytosol)
   Genes: WP_013025044.1 or WP_024471530.1

24. Alpha,alpha-trehalose-phosphate synthase (UDP-forming), EC 2.4.1.15
   D-Glucose 6-phosphate + UDPglucose => H+ + Alpha,alpha'-Trehalose 6-phosphate + UDP  (cytosol)
   Genes: WP_013026111.1

25. Trehalose-phosphatase, EC 3.1.3.12
   H2O + Alpha,alpha'-Trehalose 6-phosphate => Phosphate + Trehalose  (cytosol)
   Genes: WP_013026111.1 or WP_013026112.1

26. Maltose trehalose isomerase, EC 5.4.99.16
   Trehalose <=> Maltose  (cytosol)
   Genes: WP_041457841.1

27. Amylomaltase (maltotriose), EC 2.4.1.25
   Maltose + Maltotriose => D-Glucose + Maltotetraose  (cytosol)
   Genes: WP_013025794.1 or WP_013027529.1

28. Amylomaltase (maltotetraose), EC 2.4.1.25
   Maltose + Maltotetraose => D-Glucose + Maltopentaose  (cytosol)
   Genes: WP_013025794.1 or WP_013027529.1

29. Maltodextrin glucosidase (maltopentaose), EC 3.2.1.74
   H2O + Maltopentaose => D-Glucose + Maltotetraose  (cytosol)
   Genes: WP_041457805.1

30. Maltodextrin glucosidase (maltotetraose)
   H2O + Maltotetraose => D-Glucose + Maltotriose  (cytosol)
   Genes: WP_041457805.1

31. Maltodextrin glucosidase (maltotriose), EC 3.2.1.20
   H2O + Maltotriose => D-Glucose + Maltose  (cytosol)
   Genes: WP_041457805.1

32. Alpha,alpha-trehalase, EC 3.2.1.28
   H2O + Trehalose => 2 D-Glucose  (cytosol)
   Genes: WP_071785178.1

33. UDPglucose--hexose-1-phosphate uridylyltransferase, EC 2.7.7.12
   Alpha-D-Galactose 1-phosphate + UDPglucose <=> D-Glucose 1-phosphate + UDPgalactose  (cytosol)
   Genes: WP_013025091.1

34. UDPglucose 4-epimerase, EC 5.1.3.2
   UDPglucose <=> UDPgalactose  (cytosol)
   Genes: WP_013026372.1 or WP_041457713.1

35. Arbutin 6-phosphate glucohydrolase, EC 3.2.1.86
   Arbutin 6-phosphate + H2O => D-Glucose 6-phosphate + Hydroquinone  (cytosol)
   Genes: WP_024471436.1 or WP_029568481.1

36. N-acetylmuramate 6-phosphate hydrolase, EC 4.2.1.126
   N-acetylmuramate 6-phosphate + H2O => N-Acetyl-D-glucosamine 6-phosphate + D-Lactate  (cytosol)
   Genes: WP_041457929.1

37. N-acetylglucosamine-6-phosphate deacetylase, EC 3.5.1.25
   N-Acetyl-D-glucosamine 6-phosphate + H2O => Acetate + D-Glucosamine 6-phosphate  (cytosol)
   Genes: WP_013025035.1

38. N-acetylmannosamine 6-phosphate epimerase, EC 5.1.3.9
   N-Acetyl-D-mannosamine 6-phosphate <=> N-Acetyl-D-glucosamine 6-phosphate  (cytosol)

39. N-Acetylneuraminate lyase, EC 4.1.3.3
   N-Acetylneuraminate => N-Acetyl-D-mannosamine + Pyruvate  (cytosol)

40. N-acetyl-D-mannosamine kinase, EC 2.7.1.60
   N-Acetyl-D-mannosamine + ATP => N-Acetyl-D-mannosamine 6-phosphate + ADP + H+  (cytosol)

41. Adenosine hydrolase, EC 3.2.2.8
   Adenosine + H2O => Adenine + D-Ribose  (cytosol)
   Genes: WP_013027635.1

42. Ribokinase, EC 2.7.1.15
   ATP + D-Ribose => ADP + H+ + Alpha-D-Ribose 5-phosphate  (cytosol)
   Genes: WP_013025754.1 or WP_013027367.1 or WP_014594922.1

43. Phosphopentomutase, EC 5.4.2, 5.4.2.2, 5.4.2.7
   Alpha-D-Ribose 1-phosphate <=> Alpha-D-Ribose 5-phosphate  (cytosol)
   Genes: WP_015699532.1

44. Ribose 5-phosphate phosphatase
   H2O + Alpha-D-Ribose 5-phosphate => Phosphate + D-Ribose  (cytosol)
   Genes: WP_041457923.1

45. Alcohol dehydrogenase (glycerol), EC 1.1.1.72
   D-Glyceraldehyde + H+ + NADH <=> Glycerol + NAD+  (cytosol)
   Genes: WP_013026426.1

46. Glycerol dehydrogenase, EC 1.1.1.6
   Glycerol + NAD+ => Dihydroxyacetone + H+ + NADH  (cytosol)
   Genes: WP_014605667.1 or WP_041457498.1

47. Dihydroxyacetone phosphotransferase, EC 2.7.1.121
   Dihydroxyacetone + Phosphoenolpyruvate => Dihydroxyacetone phosphate + Pyruvate  (cytosol)
   Genes: WP_003848868.1 and WP_013024795.1 and WP_013024796.1 and WP_013024797.1 and WP_013026641.1

48. Alkaline phosphatase, EC 3.1.3.2
   Dihydroxyacetone phosphate + H2O => Dihydroxyacetone + Phosphate  (cytosol)
   Genes: WP_013025783.1

49. Glycerol-3-phosphate dehydrogenase (NADP), EC 1.1.1.94
   Glycerol 3-phosphate + NADP+ <=> Dihydroxyacetone phosphate + H+ + NADPH  (cytosol)
   Genes: WP_024471411.1

50. Rhamnulose-1-phosphate aldolase, EC 4.1.2.19
   L-Rhamnulose 1-phosphate <=> Dihydroxyacetone phosphate + L-Lactaldehyde  (cytosol)
   Genes: WP_013026315.1 or WP_041457490.1

51. Tagatose-bisphosphate aldolase, EC 4.1.2.40
   D-Tagatose 1,6-biphosphate <=> Dihydroxyacetone phosphate + Glyceraldehyde 3-phosphate  (cytosol)
   Genes: WP_041457825.1

52. Lactaldehyde dehydrogenase, EC 1.2.1.22
   H2O + L-Lactaldehyde + NAD+ => 2 H+ + L-Lactate + NADH  (cytosol)
   Genes: WP_013025966.1 or WP_029568960.1 or WP_041457710.1

53. Lacaldehyde reductase (S-propane-1,2-diol forming), EC 1.1.1.77
   H+ + L-Lactaldehyde + NADH <=> (S)-Propane-1,2-diol + NAD+  (cytosol)
   Genes: WP_013024999.1 or WP_013027815.1

54. Glycerol kinase, EC 2.7.1.30
   ATP + Glycerol => ADP + Glycerol 3-phosphate + H+  (cytosol)
   Genes: WP_013027696.1 or WP_041457576.1

55. Glycerol-3-phosphatase, EC 3.1.3.21
   Glycerol 3-phosphate + H2O => Glycerol + Phosphate  (cytosol)
   Genes: WP_013026518.1 or WP_041457923.1

56. Alcohol dehydrogenase (butanol), EC 1.1.1, 1.1.1.-
   NAD+ + Butanol <=> Butanal + H+ + NADH  (cytosol)
   Genes: WP_013024999.1

57. Aldehyde dehydrogenase (butanal, NAD)
   Butanal + H2O + NAD+ => Butyrate (n-C4:0) + 2 H+ + NADH  (cytosol)
   Genes: WP_029568960.1

58. Aldehyde dehydrogenase (phenylacetaldehyde, NAD), EC 1.2.1.5
   H2O + NAD+ + Phenylacetaldehyde <=> 2 H+ + NADH + Phenylacetic acid  (cytosol)

59. Aldehyde dehydrogenase (propanal, NADP)
   H2O + NADP+ + Propanal => 2 H+ + NADPH + Propionate (n-C3:0)  (cytosol)
   Genes: WP_013024874.1

60. Acetate-CoA ligase (ADP-forming), EC 6.2.1.13
   ATP + CoA + Propionate (n-C3:0) => ADP + Phosphate + Propanoyl-CoA  (cytosol)

61. 2-methylcitrate synthase, EC 2.3.3.5
   H2O + Oxaloacetate + Propanoyl-CoA => 2-Methylcitrate + CoA + H+  (cytosol)

62. 2-methylcitrate dehydratase, EC 4.2.1.79
   2-Methylcitrate => Cis-2-Methylaconitate + H2O  (cytosol)

63. 2-methylisocitrate dehydratase, EC 4.2.1.99
   Cis-2-Methylaconitate + H2O <=> Methylisocitrate  (cytosol)
   Genes: WP_013025930.1

64. Phosphate acetyltransferase, EC 2.3.1.8
   Phosphate + Propanoyl-CoA => CoA + Propanoyl phosphate  (cytosol)
   Genes: WP_014594171.1

65. Propionate kinase, EC 2.7.2.15
   ADP + Propanoyl phosphate <=> ATP + Propionate (n-C3:0)  (cytosol)
   Genes: WP_013026112.1

66. Allantoate amidohydrolase, EC 3.5.3.9
   Allantoate + 2 H+ + 2 H2O => CO2 + 2 Ammonium + (-)-Ureidoglycolate  (cytosol)
   Genes: WP_014606513.1

67. Altronate hydrolase, EC 4.2.1.7
   D-Altronate => 2-Dehydro-3-deoxy-D-gluconate + H2O  (cytosol)
   Genes: WP_013027323.1

68. 2-dehydro-3-deoxygluconokinase, EC 2.7.1.45
   2-Dehydro-3-deoxy-D-gluconate + ATP => 2-Dehydro-3-deoxy-D-gluconate 6-phosphate + ADP + H+  (cytosol)
   Genes: WP_013023983.1 or WP_013024045.1

69. L-fucose isomerase, EC 5.3.1.3
   D Arabinose <=> D-Ribulose  (cytosol)
   Genes: WP_041457769.1

70. L-arabinose isomerase, EC 5.3.1.4
   L-Arabinose <=> L-Ribulose  (cytosol)
   Genes: WP_013025700.1

71. L-ribulokinase (L-ribulose), EC 2.7.1.16
   ATP + L-Ribulose => ADP + H+ + L-Ribulose 5-phosphate  (cytosol)
   Genes: WP_013025701.1

72. L-ribulose-phosphate 4-epimerase, EC 5.1.3.4
   L-Ribulose 5-phosphate <=> D-Xylulose 5-phosphate  (cytosol)
   Genes: WP_013024258.1 or WP_029570067.1

73. 6-phospho-beta-glucosidase
   H2O + 6pgg c => D-Glucose 6-phosphate + D-Glucose  (cytosol)
   Genes: WP_029568481.1

74. 3,5-cyclic-nucleotide phosphodiesterase
   H2O + Cyclic diguanosine monophosphate => H+ + 5-Phosphoguanylyl(3->5)guanosine  (cytosol)
   Genes: WP_013024040.1 or WP_013026755.1 or WP_013027882.1 or WP_014332989.1 or WP_014594389.1 or WP_014605742.1 or WP_024472227.1

75. Cytidine hydrolase, EC 3.2.2.8
   Cytidine + H2O => Cytosine + D-Ribose  (cytosol)
   Genes: WP_013024503.1 or WP_013027635.1

76. Diacetylchitobiose-6-phosphate hydrolase
   Diacetylchitobiose-6-phosphate + H2O => N-Acetyl-D-glucosamine + N-Acetyl-D-glucosamine 6-phosphate  (cytosol)

77. Deoxyribokinase, EC 2.7.1.15
   ATP + Deoxyribose => 2-Deoxy-D-ribose 5-phosphate + ADP + H+  (cytosol)
   Genes: WP_013024527.1 or WP_013025754.1

78. Deoxyribose-phosphate aldolase, EC 4.1.2.4
   2-Deoxy-D-ribose 5-phosphate => Acetaldehyde + Glyceraldehyde 3-phosphate  (cytosol)
   Genes: WP_014605066.1

79. Aldehyde dehydrogenase (acetaldehyde, NAD), EC 1.2.1.5
   Acetaldehyde + H2O + NAD+ => Acetate + 2 H+ + NADH  (cytosol)
   Genes: WP_013025445.1 or WP_013025817.1 or WP_029568960.1

80. Aldehyde dehydrogenase (acetaldehyde, NADP), EC 1.2.1.5
   Acetaldehyde + H2O + NADP+ => Acetate + 2 H+ + NADPH  (cytosol)
   Genes: WP_013024874.1 or WP_029568960.1

81. Phosphopentomutase 2 (deoxyribose), EC 5.4.2.7
   2-Deoxy-D-ribose 1-phosphate <=> 2-Deoxy-D-ribose 5-phosphate  (cytosol)
   Genes: WP_015699532.1

82. D(-)-tartrate dehydratase, EC 4.2.1.81
   D-tartrate => H2O + Oxaloacetate  (cytosol)
   Genes: WP_013026939.1 or WP_041458049.1

83. Fatty acid oxidation (Butanoyl-CoA )
   Butanoyl-CoA + FAD + H2O + NAD+ => Acetoacetyl-CoA + FADH2 + H+ + NADH  (cytosol)
   Genes: WP_013024106.1 and WP_013024768.1

84. Beta-fructofuranosidase, EC 3.2.1.26
   H2O + Sucrose 6-phosphate => D-Fructose + D-Glucose 6-phosphate  (cytosol)
   Genes: WP_013024235.1

85. Fructose-1-phosphate kinase, EC 2.7.1.56
   ATP + D-Fructose 1-phosphate => ADP + D-Fructose 1,6-bisphosphate + H+  (cytosol)
   Genes: WP_013026437.1

86. Glycerol-2-phosphate phosphatase, EC 3.1.3.19
   Glycerol 2-phosphate + H2O => Glycerol + Phosphate  (cytosol)
   Genes: WP_013024851.1 or WP_013026746.1

87. Galactarate dehydratase, EC 4.2.1.42
   D-Galactarate => 5-Dehydro-4-deoxy-D-glucarate + H2O  (cytosol)
   Genes: WP_013026958.1

88. 5-dehydro-4-deoxyglucarate aldolase, EC 4.1.2.20
   5-Dehydro-4-deoxy-D-glucarate => 2-Hydroxy-3-oxopropanoate + Pyruvate  (cytosol)
   Genes: WP_019104734.1

89. Hydroxypyruvate isomerase, EC 5.3.1.22
   Hydroxypyruvate <=> 2-Hydroxy-3-oxopropanoate  (cytosol)

90. Tartronate semialdehyde reductase, EC 1.1.1.60
   2-Hydroxy-3-oxopropanoate + H+ + NADH <=> (R)-Glycerate + NAD+  (cytosol)
   Genes: WP_013026338.1 or WP_013026953.1

91. L-galactonate oxidoreductase, EC 1.1.1.
   L-Galactonate + NAD+ => H+ + NADH + D-Tagaturonate  (cytosol)
   Genes: WP_028715905.1

92. Glucuronate isomerase (D-galacturonate), EC 5.3.1.12
   D-Galacturonate <=> D-Tagaturonate  (cytosol)
   Genes: WP_013027325.1

93. Tagaturonate reductase, EC 1.1.1.58
   D-Altronate + NAD+ <=> H+ + NADH + D-Tagaturonate  (cytosol)
   Genes: WP_013027324.1

94. Aldose-1-epimerase, EC 5.1.3.3
   Beta D-Galactose => D-Galactose  (periplasm)
   Genes: WP_013025083.1 or WP_024472422.1

95. A-galactosidase (melibiose), EC 3.2.1.22
   H2O + Melibiose => D-Galactose + D-Glucose  (cytosol)
   Genes: WP_041457793.1 or WP_041457805.1

96. Galactokinase, EC 2.7.1.6
   ATP + D-Galactose <=> ADP + Alpha-D-Galactose 1-phosphate + H+  (cytosol)
   Genes: WP_013025090.1 or WP_013026376.1

97. Glucarate dehydratase, EC 4.2.1.40
   D-Glucarate => 5-Dehydro-4-deoxy-D-glucarate + H2O  (cytosol)
   Genes: WP_013026955.1 or WP_013026956.1

98. Galactitol-1-phosphate dehydrogenase, EC 1.1.1.251, 1.1.1.
   Galactitol 1-phosphate + NAD+ <=> H+ + NADH + D-Tagatose 6-phosphate  (cytosol)
   Genes: WP_029570546.1

99. Phosphofructokinase, EC 2.7.1.56
   ATP + D-Tagatose 6-phosphate => ADP + H+ + D-Tagatose 1,6-biphosphate  (cytosol)
   Genes: WP_006121288.1 or WP_013026437.1 or WP_014593680.1

100. Glucuronate isomerase (D-glucuronate), EC 5.3.1.12
   D-Glucuronate <=> D-Fructuronate  (cytosol)
   Genes: WP_013027325.1

101. Mannonate oxidoreductase, EC 1.1.1.57
   D-Mannonate + NAD+ <=> D-Fructuronate + H+ + NADH  (cytosol)
   Genes: WP_019105846.1

102. Hydroxypyruvate reductase (NADH), EC 1.1.1.81
   H+ + Hydroxypyruvate + NADH => (R)-Glycerate + NAD+  (cytosol)
   Genes: WP_013023985.1 or WP_013025438.1 or WP_013027987.1 or WP_041457758.1

103. Hydroxypyruvate reductase (NADPH), EC 1.1.1.81
   H+ + Hydroxypyruvate + NADPH => (R)-Glycerate + NADP+  (cytosol)
   Genes: WP_013023985.1 or WP_013025438.1

104. L-idonate 5-dehydrogenase, EC 1.1.1.366
   5-Dehydro-D-gluconate + H+ + NADH <=> L-Idonate + NAD+  (cytosol)
   Genes: WP_041457464.1

105. L-indonate 5-dehydrogenase (NADP), EC 1.1.1.264
   5-Dehydro-D-gluconate + H+ + NADPH => L-Idonate + NADP+  (cytosol)
   Genes: WP_041457464.1

106. Ketoinositol reductase
   Myo-Inositol + NADP+ <=> H+ + NADPH + 2-Inosose  (cytosol)
   Genes: WP_014595093.1

107. B-galactosidase, EC 3.2.1.23
   H2O + Lactose => D-Galactose + D-Glucose  (cytosol)
   Genes: WP_013024231.1 or WP_013025134.1

108. B-galactosidase, EC 3.2.1.23
   H2O + Lactose => D-Galactose + D-Glucose  (periplasm)
   Genes: WP_013025134.1

109. Lyxose isomerase, EC 5.3.1.-
   L-Lyxose => L-Xylulose  (cytosol)
   Genes: WP_022623371.1

110. L-xylulokinase, EC 2.7.1.53
   ATP + L-Xylulose => ADP + H+ + L-Xylulose 5-phosphate  (cytosol)
   Genes: WP_013024261.1 or WP_013025701.1

111. L-xylulose 5-phosphate 3-epimerase, EC 5.1.3.22
   L-Xylulose 5-phosphate => L-Ribulose 5-phosphate  (cytosol)
   Genes: WP_014595123.1

112. Malate decarboxylating oxidoreductase (decarboxylating), EC 1.1.1.83
   D-Malate + NAD+ => CO2 + NADH + Pyruvate  (cytosol)
   Genes: WP_014606905.1

113. 2-O-alpha-mannosyl-6-phosphate-D-glycerate hydrolase, EC 3.2.1.170
   H2O + 2(alpha-D-Mannosyl-6-phosphate)-D-glycerate => (R)-Glycerate + D-Mannose 6-phosphate  (cytosol)
   Genes: WP_041457691.1

114. Mannose 6-phosphate phosphatase
   H2O + D-Mannose 6-phosphate => D-Mannose + Phosphate  (cytosol)
   Genes: WP_041457923.1

115. Hexokinase (D-mannose:ATP), EC 2.7.1.7
   ATP + D-Mannose => ADP + H+ + D-Mannose 6-phosphate  (cytosol)

116. Phosphomannomutase, EC 5.4.2.8
   D-Mannose 1-phosphate <=> D-Mannose 6-phosphate  (cytosol)
   Genes: WP_013026370.1

117. D-mannonate hydrolyase, EC 4.2.1.8
   D-Mannonate => 2-Dehydro-3-deoxy-D-gluconate + H2O  (cytosol)
   Genes: WP_014604819.1

118. 2-Oxobutanoate formate lyase, EC 2.3.1.54
   2-Oxobutanoate + CoA => Formate + Propanoyl-CoA  (cytosol)
   Genes: WP_014605253.1 or (WP_013025234.1 and WP_014606197.1) or (WP_013025234.1 and WP_014605253.1 and WP_014606197.1)

119. Phosphoglycolate phosphatase, EC 3.1.3.18
   2-Phosphoglycolate + H2O => Glycolate + Phosphate  (cytosol)
   Genes: WP_013025571.1 or WP_019106456.1

120. Ribose 5-phosphate phosphatase
   H2O + Alpha-D-Ribose 5-phosphate => Phosphate + D-Ribose  (periplasm)

121. L-rhamnose isomerase, EC 5.3.1.14
   L-Rhamnose <=> L-Rhamnulose  (cytosol)
   Genes: WP_022623371.1

122. Rhamnulokinase, EC 2.7.1.5
   ATP + L-Rhamnulose => ADP + H+ + L-Rhamnulose 1-phosphate  (cytosol)
   Genes: WP_013026317.1

123. Sucrose hydrolyzing enzyme, EC 3.2.1.48
   H2O + Sucrose => D-Fructose + D-Glucose  (cytosol)
   Genes: WP_013024235.1

124. L(+)-tartrate dehydratase, EC 4.2.1.32
   L-tartrate => H2O + Oxaloacetate  (cytosol)

125. Taurine dioxygenase, EC 1.14.11.17
   2-Oxoglutarate + O2 + Taurine => Aminoacetaldehyde + CO2 + H+ + Sulfite + Succinate  (cytosol)
   Genes: WP_013027483.1

126. Alpha,alpha-trehalase (periplasm), EC 3.2.1.28
   H2O + Trehalose => 2 D-Glucose  (periplasm)
   Genes: WP_041457577.1

127. UDP-N-acetyl-D-galactosamine pyrophosphohydrolase (periplasm), EC 3.6.1.45
   H2O + UDP-N-acetyl-D-galactosamine => N-Acetyl-D-galactosamine 1-phosphate + 2 H+ + UMP  (periplasm)
   Genes: WP_041457522.1

128. N-acetyl-D-galactosamine 1-phosphatase (periplasm), EC 3.1.3.10
   N-Acetyl-D-galactosamine 1-phosphate + H2O => N-Acetyl-D-galactosamine + Phosphate  (periplasm)

129. UDP-N-acetyl-D-glucosamine pyrophosphohydrolase (periplasm), EC 3.6.1.45
   H2O + UDP-N-acetyl-D-glucosamine => N-Acetyl-D-glucosamine 1-phosphate + 2 H+ + UMP  (periplasm)
   Genes: WP_041457522.1

130. UDPgalactose pyrophosphohydrolase, EC 3.6.1.45
   H2O + UDPgalactose => Alpha-D-Galactose 1-phosphate + 2 H+ + UMP  (periplasm)
   Genes: WP_041457522.1

131. D-galactose 1-phosphatase, EC 3.1.3.94
   Alpha-D-Galactose 1-phosphate + H2O => D-Galactose + Phosphate  (periplasm)
   Genes: WP_013025291.1

132. UDPglucose pyrophosphohydrolase, EC 3.6.1.9
   H2O + UDPglucose => D-Glucose 1-phosphate + 2 H+ + UMP  (periplasm)
   Genes: WP_041457522.1

133. UDP-D-glucuronate pyrophosphohydrolase (periplasm)
   H2O + UDP-D-glucuronate => D-Glucuronate 1-phosphate + 2 H+ + UMP  (periplasm)
   Genes: WP_041457522.1

134. Uridine hydrolase, EC 3.2.2.3
   H2O + Uridine => D-Ribose + Uracil  (cytosol)
   Genes: WP_013024503.1 or WP_013027635.1

135. Xylose isomerase, EC 5.3.1.5
   D-Xylose <=> D-Xylulose  (cytosol)
   Genes: WP_013023947.1

136. Xylulokinase, EC 2.7.1.17
   ATP + D-Xylulose => ADP + H+ + D-Xylulose 5-phosphate  (cytosol)
   Genes: WP_013023946.1 or WP_013024468.1 or WP_013025701.1 or WP_041457732.1

137. Gamma-glutamyl-gamma aminobutyric acid dehydrogenase, EC 1.2.1.-
   Gamma-glutamyl-gamma-butyraldehyde + H2O + NADP+ <=> Gamma-glutamyl-gamma aminobutyric acid + 2 H+ + NADPH  (cytosol)
   Genes: WP_029568960.1

138. Gamma-glutamyl-gamma-aminobutyric acid hydrolase, EC 3.5.1.94
   Gamma-glutamyl-gamma aminobutyric acid + H2O => 4-Aminobutanoate + L-Glutamate  (cytosol)
   Genes: WP_013026342.1

139. Gamma glutamyl putrescine synthase, EC 6.3.1.11
   ATP + L-Glutamate + Putrescine => ADP + Gamma-glutamyl-putrescine + H+ + Phosphate  (cytosol)
   Genes: WP_015699960.1

140. Gamma glutamyl putrescine oxidase
   Gamma-glutamyl-putrescine + H2O + O2 => Gamma-glutamyl-gamma-butyraldehyde + Hydrogen peroxide + Ammonium  (cytosol)
   Genes: WP_013026344.1

Genes: WP_013023985.1, WP_041457569.1, WP_013024488.1, WP_013024328.1, WP_014594495.1, WP_041457488.1, WP_024471436.1, WP_029568481.1, WP_041457929.1, WP_013027635.1, WP_013025035.1, WP_013026426.1, WP_013024999.1, WP_013025445.1, WP_013025817.1, WP_029568960.1, WP_013024874.1, WP_013025783.1, WP_014606513.1, WP_013027323.1, WP_013025794.1, WP_013027529.1, WP_041457769.1, WP_013025700.1, WP_013024040.1, WP_013026755.1, WP_013027882.1, WP_014332989.1, WP_014594389.1, WP_014605742.1, WP_024472227.1, WP_013024503.1, WP_013023983.1, WP_013024045.1, WP_003848868.1, WP_013024795.1, WP_013024796.1, WP_013024797.1, WP_013026641.1, WP_013024527.1, WP_013025754.1, WP_014605066.1, WP_013026939.1, WP_041458049.1, WP_041457923.1, WP_013024106.1, WP_013024768.1, WP_013024235.1, WP_013026437.1, WP_013024851.1, WP_013026746.1, WP_024471411.1, WP_013026518.1, WP_013025291.1, WP_013026958.1, WP_028715905.1, WP_013025090.1, WP_013026376.1, WP_013025083.1, WP_024472422.1, WP_041457793.1, WP_041457805.1, WP_013026342.1, WP_013026344.1, WP_015699960.1, WP_019104734.1, WP_013026955.1, WP_013026956.1, WP_029570546.1, WP_014605667.1, WP_041457498.1, WP_013027696.1, WP_041457576.1, WP_013027542.1, WP_013027325.1, WP_013024230.1, WP_013024840.1, WP_013026258.1, WP_013025438.1, WP_013027987.1, WP_041457758.1, WP_041457464.1, WP_014595093.1, WP_013024231.1, WP_013025134.1, WP_013025966.1, WP_041457710.1, WP_013027815.1, WP_022623371.1, WP_028716123.1, WP_014606905.1, WP_013025709.1, WP_019105846.1, WP_041457691.1, WP_013027161.1, WP_013025930.1, WP_041457842.1, WP_014604819.1, WP_041457841.1, WP_014605253.1, WP_013025234.1, WP_014606197.1, WP_006121288.1, WP_014593680.1, WP_013025571.1, WP_019106456.1, WP_013025044.1, WP_024471530.1, WP_013026370.1, WP_013026112.1, WP_015699532.1, WP_014594171.1, WP_013027367.1, WP_014594922.1, WP_013025701.1, WP_013024258.1, WP_029570067.1, WP_013026317.1, WP_013026315.1, WP_041457490.1, WP_015700911.1, WP_013027324.1, WP_013027483.1, WP_041457825.1, WP_013026111.1, WP_071785178.1, WP_041457577.1, WP_013026338.1, WP_013026953.1, WP_041457522.1, WP_013026372.1, WP_041457713.1, WP_013025091.1, WP_014595123.1, WP_013023947.1, WP_013023946.1, WP_013024468.1, WP_041457732.1, WP_013024261.1

Subsystem: Alternate Carbon Metabolism